A KEGG organism pathway
Organism: Rickettsia peacockii (Prokaryotes > Bacteria > Alphaproteobacteria > Rickettsia)
Genes are placed on KEGG's reference pathway by orthology. The organism may not use every step.

[Reaction sequence 1]
1) Acetyl-[acyl-carrier protein] + Malonyl-[acyl-carrier protein] => Acetoacetyl-[acp]. Acetyl-[acyl-carrier protein] + Malonyl-[acyl-carrier protein] <=> Acetoacetyl-[acp] + CO2 + Acyl-carrier protein (R04355, EC 2.3.1.179). Catalysed by 3-oxoacyl-[acyl-carrier-protein] synthase II: RPR_03070.
2) Acetoacetyl-[acp] <=> (3R)-3-Hydroxybutanoyl-[acyl-carrier protein]. (3R)-3-Hydroxybutanoyl-[acyl-carrier protein] + NADP+ <=> Acetoacetyl-[acp] + NADPH + H+ (R04533, EC 1.1.1.100). Catalysed by 3-oxoacyl-[acyl-carrier protein] reductase: fabG (RPR_03080).
3) (3R)-3-Hydroxybutanoyl-[acyl-carrier protein] <=> But-2-enoyl-[acyl-carrier protein]. (3R)-3-Hydroxybutanoyl-[acyl-carrier protein] <=> But-2-enoyl-[acyl-carrier protein] + H2O (R04428, EC 4.2.1.59). Catalysed by 3-hydroxyacyl-[acyl-carrier-protein] dehydratase: fabZ (RPR_00040).
4) But-2-enoyl-[acyl-carrier protein] <=> Butyryl-[acp]. Butyryl-[acp] + NAD+ <=> But-2-enoyl-[acyl-carrier protein] + NADH + H+ (R04429, EC 1.3.1.9). Catalysed by enoyl-[acyl-carrier protein] reductase I: RPR_06795. Alternatively: Butyryl-[acp] + NADP+ <=> But-2-enoyl-[acyl-carrier protein] + NADPH + H+ (R04430, EC 1.3.1.10). Catalysed by enoyl-[acyl-carrier protein] reductase I: RPR_06795.
5) Butyryl-[acp] + Malonyl-[acyl-carrier protein] => 3-Oxohexanoyl-[acp]. Butyryl-[acp] + Malonyl-[acyl-carrier protein] <=> 3-Oxohexanoyl-[acp] + CO2 + Acyl-carrier protein (R04952, EC 2.3.1.179). Catalysed by 3-oxoacyl-[acyl-carrier-protein] synthase II: RPR_03070.
6) 3-Oxohexanoyl-[acp] <=> (3R)-3-Hydroxyhexanoyl-[acyl-carrier protein]. (3R)-3-Hydroxyhexanoyl-[acyl-carrier protein] + NADP+ <=> 3-Oxohexanoyl-[acp] + NADPH + H+ (R04953, EC 1.1.1.100). Catalysed by 3-oxoacyl-[acyl-carrier protein] reductase: fabG.
7) (3R)-3-Hydroxyhexanoyl-[acyl-carrier protein] <=> trans-Hex-2-enoyl-[acp]. (3R)-3-Hydroxyhexanoyl-[acyl-carrier protein] <=> trans-Hex-2-enoyl-[acp] + H2O (R04954, EC 4.2.1.59). Catalysed by 3-hydroxyacyl-[acyl-carrier-protein] dehydratase: fabZ.
8) trans-Hex-2-enoyl-[acp] <=> Hexanoyl-[acp]. Hexanoyl-[acp] + NAD+ <=> trans-Hex-2-enoyl-[acp] + NADH + H+ (R04955, EC 1.3.1.9). Catalysed by enoyl-[acyl-carrier protein] reductase I: RPR_06795. Alternatively: Hexanoyl-[acp] + NADP+ <=> trans-Hex-2-enoyl-[acp] + NADPH + H+ (R04956, EC 1.3.1.10). Catalysed by enoyl-[acyl-carrier protein] reductase I: RPR_06795.
9) Hexanoyl-[acp] + Malonyl-[acyl-carrier protein] => 3-Oxooctanoyl-[acp]. Hexanoyl-[acp] + Malonyl-[acyl-carrier protein] <=> 3-Oxooctanoyl-[acp] + CO2 + Acyl-carrier protein (R04957, EC 2.3.1.179). Catalysed by 3-oxoacyl-[acyl-carrier-protein] synthase II: RPR_03070.
10) 3-Oxooctanoyl-[acp] <=> (3R)-3-Hydroxyoctanoyl-[acyl-carrier protein]. (3R)-3-Hydroxyoctanoyl-[acyl-carrier protein] + NADP+ <=> 3-Oxooctanoyl-[acp] + NADPH + H+ (R04536, EC 1.1.1.100). Catalysed by 3-oxoacyl-[acyl-carrier protein] reductase: fabG.
11) (3R)-3-Hydroxyoctanoyl-[acyl-carrier protein] <=> trans-Oct-2-enoyl-[acp]. (3R)-3-Hydroxyoctanoyl-[acyl-carrier protein] <=> trans-Oct-2-enoyl-[acp] + H2O (R04537, EC 4.2.1.59). Catalysed by 3-hydroxyacyl-[acyl-carrier-protein] dehydratase: fabZ.
12) trans-Oct-2-enoyl-[acp] <=> Octanoyl-[acp]. Octanoyl-[acp] + NAD+ <=> trans-Oct-2-enoyl-[acp] + NADH + H+ (R04958, EC 1.3.1.9). Catalysed by enoyl-[acyl-carrier protein] reductase I: RPR_06795. Alternatively: Octanoyl-[acp] + NADP+ <=> trans-Oct-2-enoyl-[acp] + NADPH + H+ (R04959, EC 1.3.1.10). Catalysed by enoyl-[acyl-carrier protein] reductase I: RPR_06795.
13) Octanoyl-[acp] + Malonyl-[acyl-carrier protein] => 3-Oxodecanoyl-[acp]. Octanoyl-[acp] + Malonyl-[acyl-carrier protein] <=> 3-Oxodecanoyl-[acp] + CO2 + Acyl-carrier protein (R04960, EC 2.3.1.179). Catalysed by 3-oxoacyl-[acyl-carrier-protein] synthase II: RPR_03070.
14) 3-Oxodecanoyl-[acp] <=> (3R)-3-Hydroxydecanoyl-[acyl-carrier protein]. (3R)-3-Hydroxydecanoyl-[acyl-carrier protein] + NADP+ <=> 3-Oxodecanoyl-[acp] + NADPH (R04534, EC 1.1.1.100). Catalysed by 3-oxoacyl-[acyl-carrier protein] reductase: fabG.
15) (3R)-3-Hydroxydecanoyl-[acyl-carrier protein] <=> trans-Dec-2-enoyl-[acp]. (3R)-3-Hydroxydecanoyl-[acyl-carrier protein] <=> trans-Dec-2-enoyl-[acp] + H2O (R04535, EC 4.2.1.59). Catalysed by 3-hydroxyacyl-[acyl-carrier-protein] dehydratase: fabZ.
16) trans-Dec-2-enoyl-[acp] <=> Decanoyl-[acp]. Decanoyl-[acp] + NAD+ <=> trans-Dec-2-enoyl-[acp] + NADH + H+ (R04961, EC 1.3.1.9). Catalysed by enoyl-[acyl-carrier protein] reductase I: RPR_06795. Alternatively: Decanoyl-[acp] + NADP+ <=> trans-Dec-2-enoyl-[acp] + NADPH + H+ (R04962, EC 1.3.1.10). Catalysed by enoyl-[acyl-carrier protein] reductase I: RPR_06795.
17) Decanoyl-[acp] + Malonyl-[acyl-carrier protein] => 3-Oxododecanoyl-[acp]. Decanoyl-[acp] + Malonyl-[acyl-carrier protein] <=> 3-Oxododecanoyl-[acp] + CO2 + Acyl-carrier protein (R04963, EC 2.3.1.179). Catalysed by 3-oxoacyl-[acyl-carrier-protein] synthase II: RPR_03070.
18) 3-Oxododecanoyl-[acp] <=> (3R)-3-Hydroxydodecanoyl-[acyl-carrier protein]. (3R)-3-Hydroxydodecanoyl-[acyl-carrier protein] + NADP+ <=> 3-Oxododecanoyl-[acp] + NADPH + H+ (R04964, EC 1.1.1.100). Catalysed by 3-oxoacyl-[acyl-carrier protein] reductase: fabG.
19) (3R)-3-Hydroxydodecanoyl-[acyl-carrier protein] <=> trans-Dodec-2-enoyl-[acp]. (3R)-3-Hydroxydodecanoyl-[acyl-carrier protein] <=> trans-Dodec-2-enoyl-[acp] + H2O (R04965, EC 4.2.1.59). Catalysed by 3-hydroxyacyl-[acyl-carrier-protein] dehydratase: fabZ.
20) trans-Dodec-2-enoyl-[acp] <=> Dodecanoyl-[acyl-carrier protein]. Dodecanoyl-[acyl-carrier protein] + NAD+ <=> trans-Dodec-2-enoyl-[acp] + NADH + H+ (R04724, EC 1.3.1.9). Catalysed by enoyl-[acyl-carrier protein] reductase I: RPR_06795. Alternatively: Dodecanoyl-[acyl-carrier protein] + NADP+ <=> trans-Dodec-2-enoyl-[acp] + NADPH + H+ (R04725, EC 1.3.1.10). Catalysed by enoyl-[acyl-carrier protein] reductase I: RPR_06795.
21) Dodecanoyl-[acyl-carrier protein] + Malonyl-[acyl-carrier protein] => 3-Oxotetradecanoyl-[acp]. Dodecanoyl-[acyl-carrier protein] + Malonyl-[acyl-carrier protein] <=> 3-Oxotetradecanoyl-[acp] + CO2 + Acyl-carrier protein (R04726, EC 2.3.1.179). Catalysed by 3-oxoacyl-[acyl-carrier-protein] synthase II: RPR_03070.
22) 3-Oxotetradecanoyl-[acp] <=> (3R)-3-Hydroxytetradecanoyl-[acyl-carrier protein]. (3R)-3-Hydroxytetradecanoyl-[acyl-carrier protein] + NADP+ <=> 3-Oxotetradecanoyl-[acp] + NADPH + H+ (R04566, EC 1.1.1.100). Catalysed by 3-oxoacyl-[acyl-carrier protein] reductase: fabG.
23) (3R)-3-Hydroxytetradecanoyl-[acyl-carrier protein] <=> trans-Tetradec-2-enoyl-[acp]. (3R)-3-Hydroxytetradecanoyl-[acyl-carrier protein] <=> trans-Tetradec-2-enoyl-[acp] + H2O (R04568, EC 4.2.1.59). Catalysed by 3-hydroxyacyl-[acyl-carrier-protein] dehydratase: fabZ.
24) trans-Tetradec-2-enoyl-[acp] <=> Tetradecanoyl-[acp]. Tetradecanoyl-[acp] + NAD+ <=> trans-Tetradec-2-enoyl-[acp] + NADH + H+ (R04966, EC 1.3.1.9). Catalysed by enoyl-[acyl-carrier protein] reductase I: RPR_06795. Alternatively: Tetradecanoyl-[acp] + NADP+ <=> trans-Tetradec-2-enoyl-[acp] + NADPH + H+ (R04967, EC 1.3.1.10). Catalysed by enoyl-[acyl-carrier protein] reductase I: RPR_06795.
25) Tetradecanoyl-[acp] + Malonyl-[acyl-carrier protein] => 3-Oxohexadecanoyl-[acp]. Tetradecanoyl-[acp] + Malonyl-[acyl-carrier protein] <=> 3-Oxohexadecanoyl-[acp] + CO2 + Acyl-carrier protein (R04968, EC 2.3.1.179). Catalysed by 3-oxoacyl-[acyl-carrier-protein] synthase II: RPR_03070.
26) 3-Oxohexadecanoyl-[acp] <=> (3R)-3-Hydroxypalmitoyl-[acyl-carrier protein]. (3R)-3-Hydroxypalmitoyl-[acyl-carrier protein] + NADP+ <=> 3-Oxohexadecanoyl-[acp] + NADPH + H+ (R04543, EC 1.1.1.100). Catalysed by 3-oxoacyl-[acyl-carrier protein] reductase: fabG.
27) (3R)-3-Hydroxypalmitoyl-[acyl-carrier protein] <=> trans-Hexadec-2-enoyl-[acp]. (3R)-3-Hydroxypalmitoyl-[acyl-carrier protein] <=> trans-Hexadec-2-enoyl-[acp] + H2O (R04544, EC 4.2.1.59). Catalysed by 3-hydroxyacyl-[acyl-carrier-protein] dehydratase: fabZ.
28) trans-Hexadec-2-enoyl-[acp] <=> Hexadecanoyl-[acp]. Hexadecanoyl-[acp] + NAD+ <=> trans-Hexadec-2-enoyl-[acp] + NADH + H+ (R04969, EC 1.3.1.9). Catalysed by enoyl-[acyl-carrier protein] reductase I: RPR_06795. Alternatively: Hexadecanoyl-[acp] + NADP+ <=> trans-Hexadec-2-enoyl-[acp] + NADPH + H+ (R04970, EC 1.3.1.10). Catalysed by enoyl-[acyl-carrier protein] reductase I: RPR_06795.

[Reaction sequence 2 (genes listed for only part of it)]
1) Acetyl-CoA <=> Malonyl-CoA. Reaction R00742. No gene is listed for this step.
2) Malonyl-CoA => Malonyl-[acyl-carrier protein]. Malonyl-CoA + Acyl-carrier protein <=> CoA + Malonyl-[acyl-carrier protein] (R01626, EC 2.3.1.39). Catalysed by [acyl-carrier-protein] S-malonyltransferase: RPR_01495.
3) From the substrate of step 1: Acetyl-CoA => Acetyl-[acyl-carrier protein]. Reaction R01624. No gene is listed for this step.
4) Acetyl-[acyl-carrier protein] + Malonyl-[acyl-carrier protein] => Acetoacetyl-[acp]. Reaction R04355 (RPR_03070), as in step 1 of reaction sequence 1.
Alternative to steps 3-4: Acetyl-CoA + Malonyl-[acyl-carrier protein] => Acetoacetyl-[acp]. Acetyl-CoA + Malonyl-[acyl-carrier protein] <=> Acetoacetyl-[acp] + CoA + CO2 (R10707, EC 2.3.1.180). Catalysed by 3-oxoacyl-[acyl-carrier-protein] synthase III: RPR_03010, RPR_p09.

[Further reactions]
Acyl-[acyl-carrier protein] + Malonyl-[acyl-carrier protein] => 3-Oxoacyl-[acyl-carrier protein]. Acyl-[acyl-carrier protein] + Malonyl-[acyl-carrier protein] <=> 3-Oxoacyl-[acyl-carrier protein] + CO2 + Acyl-carrier protein (R02768, EC 2.3.1.179). Catalysed by 3-oxoacyl-[acyl-carrier-protein] synthase II: RPR_03070.
3-Oxoacyl-[acyl-carrier protein] <=> (3R)-3-Hydroxyacyl-[acyl-carrier protein]. (3R)-3-Hydroxyacyl-[acyl-carrier protein] + NADP+ <=> 3-Oxoacyl-[acyl-carrier protein] + NADPH + H+ (R02767, EC 1.1.1.100). Catalysed by 3-oxoacyl-[acyl-carrier protein] reductase: fabG.
(3R)-3-Hydroxyacyl-[acyl-carrier protein] <=> trans-2,3-Dehydroacyl-[acyl-carrier protein]. (3R)-3-Hydroxyacyl-[acyl-carrier protein] <=> trans-2,3-Dehydroacyl-[acyl-carrier protein] + H2O (R10208, EC 4.2.1.59). Catalysed by 3-hydroxyacyl-[acyl-carrier-protein] dehydratase: fabZ.
trans-2,3-Dehydroacyl-[acyl-carrier protein] <=> Acyl-[acyl-carrier protein]. Acyl-[acyl-carrier protein] + NAD+ <=> trans-2,3-Dehydroacyl-[acyl-carrier protein] + NADH + H+ (R01403, EC 1.3.1.9). Catalysed by enoyl-[acyl-carrier protein] reductase I: RPR_06795.
trans-2,3-Dehydroacyl-[acyl-carrier protein] <=> Acyl-[acyl-carrier protein]. Acyl-[acyl-carrier protein] + NADP+ <=> trans-2,3-Dehydroacyl-[acyl-carrier protein] + NADPH + H+ (R01404, EC 1.3.1.10). Catalysed by enoyl-[acyl-carrier protein] reductase I: RPR_06795.
Hexadecanoyl-[acp] + Malonyl-[acyl-carrier protein] => 3-Oxostearoyl-[acp]. Hexadecanoyl-[acp] + Malonyl-[acyl-carrier protein] <=> 3-Oxostearoyl-[acp] + Acyl-carrier protein + CO2 (R07762, EC 2.3.1.179). Catalysed by 3-oxoacyl-[acyl-carrier-protein] synthase II: RPR_03070.
3-Oxostearoyl-[acp] <=> (3R)-3-Hydroxyoctadecanoyl-[acyl-carrier protein]. 3-Oxostearoyl-[acp] + NADPH + H+ <=> (3R)-3-Hydroxyoctadecanoyl-[acyl-carrier protein] + NADP+ (R07763, EC 1.1.1.100). Catalysed by 3-oxoacyl-[acyl-carrier protein] reductase: fabG.
(3R)-3-Hydroxyoctadecanoyl-[acyl-carrier protein] <=> (2E)-Octadecenoyl-[acp]. (3R)-3-Hydroxyoctadecanoyl-[acyl-carrier protein] <=> (2E)-Octadecenoyl-[acp] + H2O (R07764, EC 2.3.1.-, 4.2.1.-). Catalysed by 3-hydroxyacyl-[acyl-carrier-protein] dehydratase: fabZ.
(2E)-Octadecenoyl-[acp] <=> Octadecanoyl-[acyl-carrier protein]. (2E)-Octadecenoyl-[acp] + NADH + H+ <=> Octadecanoyl-[acyl-carrier protein] + NAD+ (R07765, EC 1.3.1.9). Catalysed by enoyl-[acyl-carrier protein] reductase I: RPR_06795.

[Other genes on the map]
acpP (RPR_03075): acyl carrier protein [K02078]

Name of this pathway: Fatty acid biosynthesis - Rickettsia peacockii
KEGG pathway rpk00061
Class: Metabolism > Lipid metabolism

[Modules complete in this genome]
Fatty acid biosynthesis, elongation (M00083)
